Organism: Marchantia polymorpha
Source: MapMan bin assignment (MapMan store resource 538)

Genes assigned to this bin (1):
- mapoly0121s0022

MapMan bin: Protein modification > glycosylation > O-linked glycosylation > hydroxyproline O-linked glycosylation > hydroxyproline-O-arabinosyltransferase (HPAT)
Identifier: 18.1.2.1.1
Parent bin: Protein modification > glycosylation > O-linked glycosylation > hydroxyproline O-linked glycosylation
